Organism: Salibacterium salarium. Proteins placed by automatic annotation (unreviewed entries).

Other members. Genes: D7Z54_18425 (A0A428N0K5)

Pathway: xylan degradation (glycan degradation) in Salibacterium salarium.
